One subsystem of EMBL GEMs unicellular cyanobacterium SU2, a genome-scale metabolic model of unicellular cyanobacterium SU2: 3 reactions and 3 genes.
The model file names no subsystems; reactions are grouped by the subsystem or pathway that their identifiers have in BiGG, VMH, KEGG or MetaCyc, so a group may be only a fragment of its pathway.

reaction | equation | compartment | EC | gene rule | PMID
ACP1 FMN | FMN + H2O -> Phosphate + Riboflavin | cytosol | 3.1.3.2 | WP_085433844.1 | -
GTP cyclohydrolase II | GTP + 3 H2O -> Formate + 2 H+ + Diphosphate + 2 5 Diamino 6 hydroxy 4 5 phosphoribosylamino pyrimidine | cytosol | - | WP_085434534.1 | -
Diaminohydroxyphosphoribosylaminopyrimidine deaminase | H+ + H2O + 2 5 Diamino 6 hydroxy 4 5 phosphoribosylamino pyrimidine -> 5-Amino-6-(5'-phosphoribosylamino)uracil + Ammonium | cytosol | - | WP_085434832.1 | -

Genes: WP_085433844.1, WP_085434832.1, WP_085434534.1

Subsystem: Riboflavin metabolism